Benzoate degradation - Lacinutrix neustonica
KEGG pathway lnu00362
Organism: Lacinutrix neustonica (Prokaryotes > Bacteria > Bacteroidota > Lacinutrix)
The steps and any description are KEGG's general ones. This genome's genes are matched to them by orthology.
Class: Metabolism > Xenobiotics biodegradation and metabolism

## Reactions
2-Hydroxymuconate semialdehyde => 2-Hydroxymuconate. 2-Hydroxymuconate semialdehyde + NAD+ + H2O <=> 2-Hydroxymuconate + NADH + H+ (R02762, EC 1.2.1.85). Catalysed by aminomuconate-semialdehyde/2-hydroxymuconate-6-semialdehyde dehydrogenase: N7U66_09490.
3-Oxoadipyl-CoA => Succinyl-CoA + Acetyl-CoA. Succinyl-CoA + Acetyl-CoA <=> CoA + 3-Oxoadipyl-CoA (R00829, EC 2.3.1.174). Catalysed by 3-oxoadipyl-CoA thiolase: pcaF (N7U66_17635).
3-Hydroxypimeloyl-CoA => 3-Oxopimeloyl-CoA. 3-Hydroxypimeloyl-CoA + NAD+ <=> 3-Oxopimeloyl-CoA + NADH + H+ (R05305, EC 1.1.1.35). Catalysed by 3-hydroxyacyl-CoA dehydrogenase: N7U66_06320.
(S)-3-Hydroxybutanoyl-CoA => Acetoacetyl-CoA. (S)-3-Hydroxybutanoyl-CoA + NADP+ <=> Acetoacetyl-CoA + NADPH + H+ (R01976, EC 1.1.1.157). Catalysed by 3-hydroxybutyryl-CoA dehydrogenase: N7U66_20245.
